3-deoxy-D-manno-octulosonate biosynthesis in Silvanigrella paludirubra

Class: Carbohydrate biosynthesis. Proteins placed by automatic annotation (unreviewed entries).

Sub-pathway: 3-deoxy-D-manno-octulosonate from D-ribulose 5-phosphate
Step 2 of 3: 3-deoxy-8-phosphooctulonate synthase (EC 2.5.1.55). Genes: kdsA (GCL60_03485, A0A6N6VY60)
  D-arabinose 5-phosphate + phosphoenolpyruvate + H2O = 3-deoxy-alpha-D-manno-2-octulosonate-8-phosphate + phosphate [RHEA:14053]
